Mannan Metabolism in Thermophagus xiamenensis HS1
Subsystem of EMBL GEMs Thermophagus xiamenensis HS1, a genome-scale metabolic model of Thermophagus xiamenensis HS1. It holds 6 reactions and 2 genes.
The model file names no subsystems; reactions are grouped by the subsystem or pathway that their identifiers have in BiGG, VMH, KEGG or MetaCyc, so a group may be only a fragment of its pathway.

1. Hydrolysis of galactomannan (extracellular) (GALMAN600a_e)
   149 H2O + Galactomannan (n=600 repeat units mannose, alpha-1,4 man) => 150 Galactomannan(n=4 repeat units mannose, alpha-1,4 man)  (extracellular space)
   Genes: WP_010527599.1

2. Hydrolysis of galactomannan (extracellular) (GALMAN600b_e)
   99 H2O + Galactomannan (n=600 repeat units mannose, alpha-1,4 man) => 100 Galactomannan(n=6 repeat units mannose, alpha-1,4 man)  (extracellular space)
   Genes: WP_010527599.1

3. Hydrolysis of galactomannan (extracellular) (GALMAN600c_e)
   124 H2O + Galactomannan (n=600 repeat units mannose, alpha-1,4 man) => 75 Galactomannan(n=4 repeat units mannose, alpha-1,4 man) + 50 Galactomannan(n=6 repeat units mannose, alpha-1,4 man)  (extracellular space)
   Genes: WP_010527599.1

4. Mannase (MANA3)
   H2O + Mannotetraose => D-Mannose + Mannotriose (beta-1,4)  (cytosol)
   Genes: WP_029626539.1

5. Mannase (MANA2)
   H2O + Mannotriose (beta-1,4) => D-Mannose + Mannobiose (beta-1,4)  (cytosol)
   Genes: WP_029626539.1

6. Mannase (MANA1)
   H2O + Mannobiose (beta-1,4) => 2 D-Mannose  (cytosol)
   Genes: WP_029626539.1